Myo-inositol biosynthesis in Melioribacter roseus P3M-2

Class: Polyol metabolism. Proteins placed by automatic annotation (unreviewed entries).

Sub-pathway: myo-inositol from D-glucose 6-phosphate
Step 2 of 2: inositol-phosphate phosphatase (EC 3.1.3.25). Genes: MROS_1793 (I6YWT0)
  a myo-inositol phosphate + H2O = myo-inositol + phosphate [RHEA:24056]
